Organism: Quercus lobata
Source: MapMan bin assignment (PLAZA 5.0)

Genes assigned to this bin (4):
QL04p035021, QL04p035108, QL04p035237, QL05p084337

MapMan bin: Protein translocation > nucleus > nucleocytoplasmic transport > nuclear pore complex (NPC) > central subcomplex > nucleoporin (NUP62)
Identifier: 23.5.1.1.6.2
Parent bin: Protein translocation > nucleus > nucleocytoplasmic transport > nuclear pore complex (NPC) > central subcomplex
